Mismatch repair - Corynebacterium tuberculostearicum
KEGG pathway ctub03430
Organism: Corynebacterium tuberculostearicum (Prokaryotes > Bacteria > Actinomycetota > Corynebacterium)
Genes are placed on KEGG's reference pathway by orthology. The organism may not use every step.
Class: Genetic Information Processing > Replication and repair

[Genes]
I6I74_08375: ATP-dependent helicase [K03657; EC 5.6.2.4]
I6I74_08390: ATP-dependent DNA helicase UvrD2 [K03657; EC 5.6.2.4]
pcrA (I6I74_08805): DNA helicase PcrA [K03657; EC 5.6.2.4]
I6I74_09455: exodeoxyribonuclease VII large subunit [K03601; EC 3.1.11.6]
I6I74_09450: exodeoxyribonuclease VII small subunit [K03602; EC 3.1.11.6]
I6I74_02810: single-stranded DNA-binding protein [K03111]
I6I74_04855: single-stranded DNA-binding protein [K03111]
dnaE (I6I74_01220): DNA polymerase III subunit alpha [K02337; EC 2.7.7.7]
dnaN (I6I74_05225): DNA polymerase III subunit beta [K02338; EC 2.7.7.7]
I6I74_06115: DNA polymerase III subunit gamma and tau [K02343; EC 2.7.7.7]
holA (I6I74_02485): DNA polymerase III subunit delta [K02340; EC 2.7.7.7]
I6I74_06405: DNA polymerase III subunit delta' [K02341; EC 2.7.7.7]
I6I74_01170: 3'-5' exoribonuclease [K02342; EC 2.7.7.7]
I6I74_03865: 3'-5' exonuclease [K02342; EC 2.7.7.7]
I6I74_06145: DNA polymerase III subunit epsilon [K02342; EC 2.7.7.7]
I6I74_10195: 3'-5' exonuclease [K02342; EC 2.7.7.7]
ligA (I6I74_10200): NAD-dependent DNA ligase LigA [K01972; EC 6.5.1.2]
I6I74_02465: DNA adenine methylase [K06223; EC 2.1.1.72]
